MapMan bin: Protein biosynthesis > translation elongation > eEF2 mRNA-translocation factor activity > regulatory eEF2 diphthamide-modification > diphthine amidation accessory protein (DPH7)
Species: Brachypodium distachyon
Database: MapMan bin assignment (PLAZA 5.0)
Identifier: 17.5.2.2.7
Parent bin: Protein biosynthesis > translation elongation > eEF2 mRNA-translocation factor activity > regulatory eEF2 diphthamide-modification

Genes assigned to this bin (1):
- LOC100836424 (diphthine methyltransferase homolog)
